Trehalose degradation II

Organism: Arachis ipaensis
Source: Plant Reactome R-AIP-1119601; GO: trehalose catabolic process (GO:0005993)

Inferred computationally, by protein orthology, from the curated rice pathway; names of forms and residue numbers follow that pathway's proteins.

Parent pathway: Carbohydrate metabolism

Steps in order:

(1) alpha,alpha-trehalase
Equation: H2O + alpha,alpha'-trehalose => 2 beta-D-glucose
Compartment: cytosol
Enzyme or catalyst: Araip.RF6HA, alpha,alpha-trehalase activity (EC 3.2.1.28)
Where:
  beta-D-glucose = D-glucopyranose
Leads to: step 2

(2) Glucokinase
Equation: beta-D-glucose + ATP => beta-D-glucose-6-phosphate + ADP + H+
Compartment: cytosol
Enzyme or catalyst: glucokinase, glucokinase activity (EC 2.7.1.2)
Where:
  glucokinase = any of Homologues of hexokinase 3 (LOC_OS01G71320), Homologues of HXK10, Araip.Q9TXG
  Homologues of hexokinase 3 (LOC_OS01G71320) = any of Araip.KTN4Q, Araip.9FY7N, Araip.IJF6Z, Araip.JG9W3, Araip.38ZUN, Araip.PCB11, Araip.IBY2K, Araip.08Q1S
  Homologues of HXK10 = any of Araip.JG9W3, Araip.08Q1S

Genes (10): Araip.08Q1S, Araip.38ZUN, Araip.9FY7N, Araip.IBY2K, Araip.IJF6Z, Araip.JG9W3, Araip.KTN4Q, Araip.PCB11, Araip.Q9TXG, Araip.RF6HA